Beta-ketoadipate pathway in Streptomyces sporangiiformans

Class: Aromatic compound metabolism. Proteins placed by automatic annotation (unreviewed entries).

Sub-pathway: 5-oxo-4,5-dihydro-2-furylacetate from catechol
Step 3 of 3: muconolactone Delta-isomerase (EC 5.3.3.4). Genes: catC (FGD71_017045, A0A505DJE4), FGD71_002805 (A0A505DQV7)
  (S)-muconolactone = (4,5-dihydro-5-oxofuran-2-yl)-acetate [RHEA:12348]
